Organism: Corynebacterium deserti GIMN1.010. Proteins placed by automatic annotation (unreviewed entries).

Sub-pathway: alpha-ribazole from 5,6-dimethylbenzimidazole
Step 1 of 2: nicotinate-nucleotide--dimethylbenzimidazole phosphoribosyltransferase (EC 2.4.2.21). Genes: cobT (CDES_09980, A0A0M5IPH4)
  5,6-dimethylbenzimidazole + nicotinate beta-D-ribonucleotide = alpha-ribazole 5'-phosphate + nicotinate + H(+) [RHEA:11196]

Pathway: alpha-ribazole biosynthesis (nucleoside biosynthesis) in Corynebacterium deserti GIMN1.010.
